Lysine biosynthesis in unclassified Clostridiales 1 (metagenomic species pangenome msp_1210)
Subsystem of Gut microbiome atlas model msp_1210, a genome-scale metabolic model of unclassified Clostridiales 1 (metagenomic species pangenome msp_1210). It holds 13 reactions.
The model file names no subsystems; reactions are grouped by the subsystem or pathway that their identifiers have in BiGG, VMH, KEGG or MetaCyc, so a group may be only a fragment of its pathway.

reaction | equation | compartment | EC | gene rule | PMID
rxn01423: L-2-Aminoadipate:2-oxoglutarate aminotransferase | 2-Oxoglutarate + L-2-Aminoadipate <=> L-Glutamate + 2-Oxoadipate | cytosol | 2.6.1.39 | - | -
rxn03086: Acetyl-L,L-diaminopimelate aminotransferase | 2-Oxoglutarate + N-acetyl-LL-2,6-diaminopimelate <=> L-Glutamate + L-2-Acetamido-6-oxopimelate | cytosol | 2.6.1.- | - | -
rxn03087: N-Succinyl-L-2,6-diaminoheptanedioate:2-ocoglytarate | 2-Oxoglutarate + N-Succinyl-L-2,6-diaminopimelate <=> L-Glutamate + N-Succinyl-L-2-amino-6-oxopimelate | cytosol | 2.6.1.17 | - | -
rxn03030: Acetyl-CoA:L-2,3,4,5-tetrahydrodipicolinate N2-acetyltransferase | H2O + Acetyl-CoA + tetrahydrodipicolinate <=> CoA + L-2-Acetamido-6-oxopimelate | cytosol | 2.3.1.89 | - | -
rxn01972: N6-Acetyl-LL-2,6-diaminoheptanedioate amidohydrolase | H2O + N-acetyl-LL-2,6-diaminopimelate => Acetate + LL-2,6-Diaminopimelate | cytosol | 3.5.1.47 | - | -
rxn01973: N-Succinyl-LL-2,6-diaminoheptanedioate amidohydrolase | H2O + N-Succinyl-L-2,6-diaminopimelate <=> Succinate + LL-2,6-Diaminopimelate | cytosol | 3.5.1.18 | - | -
rxn01974: LL-2,6-Diaminoheptanedioate 2-epimerase | LL-2,6-Diaminopimelate <=> meso-2,6-Diaminopimelate | cytosol | 5.1.1.7 | - | -
rxn00313: meso-2,6-Diaminoheptanedioate carboxy-lyase | H+ + meso-2,6-Diaminopimelate => CO2 + L-Lysine | cytosol | 4.1.1.20 | - | -
rxn01991: meso-2,6-diaminoheptanedioate:NADP+ oxidoreductase (deaminating) | H2O + NADP + meso-2,6-Diaminopimelate <=> NADPH + NH3 + H+ + L-2-Amino-6-oxopimelate | cytosol | 1.4.1.16 | - | -
rxn02011: UDP-N-acetylmuramoyl-L-alanyl-D-glutamate:meso-2,6- | ATP + meso-2,6-Diaminopimelate + UDP-N-acetylmuramoyl-L-alanyl-D-glutamate => ADP + Phosphate + H+ + UDP-N-acetylmuramoyl-L-alanyl-D-gamma-glutamyl-meso-2-6-diaminopimelate | cytosol | 6.3.2.13 | - | -
rxn03164: UDP-N-acetylmuramoyl-L-alanyl-D-glutamyl-meso-2,6- | ATP + Ala-Ala + UDP-N-acetylmuramoyl-L-alanyl-D-gamma-glutamyl-meso-2-6-diaminopimelate => ADP + Phosphate + H+ + UDP-N-acetylmuramoyl-L-alanyl-D-glutamyl-6-carboxy-L-lysyl-D-alanyl- D-alanine | cytosol | 6.3.2.10, 6.3.2.15 | - | -
rxn02928: 2,3,4,5-Tetrahydrodipicolinate:NAD+ oxidoreductase | NAD + tetrahydrodipicolinate <=> NADH + H+ + Dihydrodipicolinate | cytosol | 1.3.1.26 | - | -
rxn02929: 2,3,4,5-Tetrahydrodipicolinate:NADP+ oxidoreductase | NADP + tetrahydrodipicolinate <=> NADPH + H+ + Dihydrodipicolinate | cytosol | 1.3.1.26 | - | -